Organism: Symbiodinium natans. Proteins placed by automatic annotation (unreviewed entries).

Other members. Genes: ehhadh (SNAT2548_LOCUS7371, A0A812JQY6), ehhadh (SNAT2548_LOCUS7372, A0A812JT87), ehhadh (SNAT2548_LOCUS7373, A0A812JUJ0), Ech1 (SNAT2548_LOCUS9506, A0A812KKW0), ehhadh (SNAT2548_LOCUS20709, A0A812QIP3), Ech1 (SNAT2548_LOCUS27842, A0A812SUC5)

Pathway: fatty acid beta-oxidation (lipid metabolism) in Symbiodinium natans.
